Organism: Listeria cornellensis FSL F6-0969. Proteins placed by automatic annotation (unreviewed entries).

Sub-pathway: L-valine from pyruvate
Step 1 of 4: acetolactate synthase (EC 2.2.1.6). Genes: PCORN_12227 (W7BRH5), ilvH (PCORN_12222, W7BYD1)
  2 pyruvate + H(+) = (2S)-2-acetolactate + CO2 [RHEA:25249]
Step 2 of 4: ketol-acid reductoisomerase (NADP(+)) (EC 1.1.1.86); ketol-acid reductoisomerase [NAD(P)(+)] (EC 1.1.1.383). Genes: ilvC (PCORN_12217, W7BUX0)
  (2R)-2,3-dihydroxy-3-methylbutanoate + NADP(+) = (2S)-2-acetolactate + NADPH + H(+) [RHEA:22068]
  (2R,3R)-2,3-dihydroxy-3-methylpentanoate + NADP(+) = (S)-2-ethyl-2-hydroxy-3-oxobutanoate + NADPH + H(+) [RHEA:13493]
Step 3 of 4: dihydroxy-acid dehydratase (EC 4.2.1.9). Genes: ilvD (PCORN_12232, W7C735)
  (2R)-2,3-dihydroxy-3-methylbutanoate = 3-methyl-2-oxobutanoate + H2O [RHEA:24809]
  (2R,3R)-2,3-dihydroxy-3-methylpentanoate = (S)-3-methyl-2-oxopentanoate + H2O [RHEA:27694]
Step 4 of 4: branched-chain-amino-acid transaminase (EC 2.6.1.42). Genes: PCORN_14469 (W7BPD7)
  L-isoleucine + 2-oxoglutarate = (S)-3-methyl-2-oxopentanoate + L-glutamate [RHEA:24801]
  L-valine + 2-oxoglutarate = 3-methyl-2-oxobutanoate + L-glutamate [RHEA:24813]
  L-leucine + 2-oxoglutarate = 4-methyl-2-oxopentanoate + L-glutamate [RHEA:18321]

Pathway: L-valine biosynthesis (amino-acid biosynthesis) in Listeria cornellensis FSL F6-0969.
